Sucrose metabolism in Pseudoselenomonas ruminantium

Class: Glycan biosynthesis. Proteins placed by automatic annotation (unreviewed entries).

Other members. Genes: SAMN02910323_1326 (A0A1K1NDR6), SAMN02910323_1450 (A0A1K1NKT6)
